Coenzyme metabolism > tetrapyrrol biosynthesis > uroporphyrinogen III formation > porphobilinogen deaminase
Hordeum vulgare, MapMan bin assignment (PLAZA 5.0)

Identifier: 7.12.2.2
Parent bin: Coenzyme metabolism > tetrapyrrol biosynthesis > uroporphyrinogen III formation

Genes assigned to this bin (1):
- Horvu_MOREX_6H01G188400
